A KEGG organism pathway
Organism: Plautia stali symbiont (Prokaryotes > Bacteria > Enterobacteria > unclassified Enterobacteriaceae)
Derived from the reference map by orthology, which does not show that the pathway is active here.
Only part of this genome's gene assignments is listed here.

[Genes]
- E05_31710: serine O-acetyltransferase [K00640; EC 2.3.1.30]
- wecA (E05_20790): UDP-GlcNAc:undecaprenyl-phosphate/decaprenyl-phosphate GlcNAc-1-phosphate transferase [K02851; EC 2.7.8.33, 2.7.8.35]
- E05_20660: UDP-N-acetyl-D-mannosaminouronate:lipid I N-acetyl-D-mannosaminouronosyltransferase [K02852; EC 2.4.1.180]
- E05_20680: dTDP-N-acetylfucosamine:lipid II N-acetylfucosaminyltransferase [K12582; EC 2.4.1.325]
- E05_49770: amylovoran/stewartan biosynthesis glycosyltransferase AmsB/CpsE [K16700; EC 2.4.-.-]
- E05_49700: colanic acid/amylovoran/stewartan biosynthesis glycosyltransferase WcaL/AmsK/CpsK [K16703; EC 2.4.-.-]
- E05_49720: colanic acid/amylovoran biosynthesis protein WcaK/AmsJ [K16710]
- E05_49750: group 1 glycosyl transferase [K25957]
- E05_49760: stewartan biosynthesis galactosyltransferase CpsF [K25958]

Name of this pathway: Exopolysaccharide biosynthesis - Plautia stali symbiont
KEGG pathway psts00543
Class: Metabolism > Glycan biosynthesis and metabolism
